One subsystem of 2315334.3 (emmamglass/ProbioticsAndWomensHealth), a genome-scale metabolic model of Helicobacter burdigaliensis: 7 reactions and 6 genes.
The model file names no subsystems; reactions are grouped by the subsystem or pathway that their identifiers have in BiGG, VMH, KEGG or MetaCyc, so a group may be only a fragment of its pathway.
Identifiers like mzh:Mzhil_1631 are KEGG genes, often of other species, which seem to stand in for this genome's matching genes.

reaction | equation | compartment | EC | gene rule | PMID
Glutathione Reductase (Nadph) | Oxidized glutathione + NADPH + H+ ⇌ 2 GSH + NADP | cytosol | 1.6.4.2, 1.8.1.7 | mzh:Mzhil_1631 | -
gamma-L-Glutamyl-L-cysteinyl-glycine:spermidine ligase (ADP-forming) | ATP + GSH + Spermidine → Glutathionylspermidine + ADP + Phosphate + H+ | cytosol | 6.3.1.8, 6.3.1.9 | ncu:F0U83_13140 | -
gamma-L-Glutamyl-L-cysteinyl-glycine:spermidine amidase | H2O + Glutathionylspermidine ⇌ GSH + Spermidine | cytosol | 3.5.1.-, 3.5.1.78 | ncu:F0U83_13140 | -
S-adenosylmethioninamine:cadaverine 3-aminopropyltransferase | Cadaverine + S-Adenosylmethioninamine ⇌ Aminopropylcadaverine + H+ + 5-Methylthioadenosine | cytosol | 2.5.1.16 | had:CDV25_09600 | -
Isocitrate Dehydrogenase (Nadp+) | NADP + Isocitrate → NADPH + CO2 + 2-Oxoglutarate | cytosol | 1.1.1.42 | had:CDV25_06455 | -
Cytosol Aminopeptidase | R-S-Cysteinylglycine + H2O ⇌ R-S-Alanine + Glycine | cytosol | 3.4.11.1, 3.4.11.2, 3.4.11.23 | had:CDV25_03455 or had:CDV25_09615 | -
L-cysteinylglycine dipeptidase | Cys-Gly + H2O ⇌ Glycine + L-Cysteine | cytosol | 3.4.11.1, 3.4.11.2, 3.4.11.23 | had:CDV25_03455 or had:CDV25_09615 | -

Genes: mzh:Mzhil_1631, had:CDV25_09600, had:CDV25_06455, had:CDV25_03455, had:CDV25_09615, ncu:F0U83_13140

Subsystem: Glutathione metabolism